L-kynurenine degradation in Algoriphagus zhangzhouensis

Class: Amino-acid degradation. Proteins placed by automatic annotation (unreviewed entries).

Sub-pathway: L-alanine and anthranilate from L-kynurenine
Step 1 of 1: kynureninase (EC 3.7.1.3). Genes: kynU (SAMN04488108_1818, A0A1M7ZB52)
  L-kynurenine + H2O = anthranilate + L-alanine + H(+) [RHEA:16813]
  3-hydroxy-L-kynurenine + H2O = 3-hydroxyanthranilate + L-alanine + H(+) [RHEA:25143]
